Organism: Microbacterium pseudoresistens. Proteins placed by automatic annotation (unreviewed entries).

Sub-pathway: 5-phospho-alpha-D-ribose 1-diphosphate from D-ribose 5-phosphate (route I)
Step 1 of 1: ribose-phosphate diphosphokinase (EC 2.7.6.1). Genes: prs (BKA02_000204, A0A7Y9ESX0)
  D-ribose 5-phosphate + ATP = 5-phospho-alpha-D-ribose 1-diphosphate + AMP + H(+) [RHEA:15609]

Pathway: 5-phospho-alpha-D-ribose 1-diphosphate biosynthesis (metabolic intermediate biosynthesis) in Microbacterium pseudoresistens.
